A KEGG organism pathway
Organism: Pandoraea sputorum (Prokaryotes > Bacteria > Betaproteobacteria > Pandoraea)
Genes are placed on KEGG's reference pathway by orthology. The organism may not use every step.
Only part of this genome's gene assignments is listed here.

## Genes
  NA29_24445: molecular chaperone DnaK [K04043]
  NA29_09745: chaperonin GroL [K04077; EC 5.6.1.7]
  NA29_19610: molecular chaperone HtpG [K04079]
  NA29_00835: gamma-glutamylcyclotransferase [K07232; EC 4.3.2.7]

Name of this pathway: Integrated stress response (ISR) signaling pathway - Pandoraea sputorum
KEGG pathway pspu04156
Class: Cellular Processes > Cell growth and death
